Inorganic Ion Transport and Metabolism in Providencia heimbachae P12672
Subsystem of EMBL GEMs Providencia heimbachae P12672, a genome-scale metabolic model of Providencia heimbachae P12672. It holds 43 reactions and 44 genes.
The model file names no subsystems; reactions are grouped by the subsystem or pathway that their identifiers have in BiGG, VMH, KEGG or MetaCyc, so a group may be only a fragment of its pathway.

1. Arsenate reductase (ASR), EC 1.20.4.1
   Arsenate + 2 Reduced glutathione -> Arsenite + Oxidized glutathione + H2O  (cytosol)
   Genes: WP_068444448.1 or (WP_068443638.1 and WP_068445503.1)

2. Calcium / sodium antiporter (1:1) (CAt6pp)
   Calcium [cytosol] + Sodium [periplasm] <-> Sodium [cytosol] + Calcium [periplasm]

3. Chloride transport out via proton antiport (2:1) (periplasm) (CLt3_2pp)
   H+ [cytosol] + 2 Chloride [periplasm] -> 2 Chloride [cytosol] + H+ [periplasm]
   Genes: WP_068445756.1

4. Cobalt (Co+2) ABC transporter (periplasm) (COBALT2abcpp)
   ATP [cytosol] + Co2+ [cytosol] + H2O [cytosol] -> ADP [cytosol] + H+ [cytosol] + Phosphate [cytosol] + Co2+ [periplasm]
   Genes: WP_068440661.1

5. Cuprous Oxidase (Cu+1) (CU1Opp), EC 1.16.3
   4 Cu+ + 4 H+ + O2 -> 4 Cu2+ + 2 H2O  (periplasm)
   Genes: WP_068446248.1

6. Copper transport in via permease (no H+) (CU2tpp)
   Cu2+ [periplasm] -> Cu2+ [cytosol]

7. Copper (Cu+2) ABC transporter (periplasm) (CU2abcpp), EC 3.6.3.4
   ATP [cytosol] + Cu2+ [cytosol] + H2O [cytosol] -> ADP [cytosol] + H+ [cytosol] + Phosphate [cytosol] + Cu2+ [periplasm]
   Genes: WP_068440661.1

8. Cyanide sulfurtransferase (periplasmic) (CYANSTpp), EC 2.8.1.1
   Hydrogen cyanide + Thiosulfate -> H+ + Sulfite + Thiocyanate  (periplasm)

9. Iron (II) transport via ABC system (periplasm) (FE2abcpp)
   ATP [cytosol] + H2O [cytosol] + Fe2+ [periplasm] -> ADP [cytosol] + Fe2+ [cytosol] + H+ [cytosol] + Phosphate [cytosol]
   Genes: WP_068439031.1 or WP_068443881.1

10. Fe-enterobactin transport via ABC system (periplasm) (FEENTERabcpp), EC 3.6.3.34
   ATP [cytosol] + H2O [cytosol] + Fe-enterobactin [periplasm] -> ADP [cytosol] + Fe-enterobactin [cytosol] + H+ [cytosol] + Phosphate [cytosol]

11. Fe-enterobactin reduction (Fe(III)-unloading) (FEENTERR2)
   2 Fe-enterobactin + Reduced FMN -> 2 Enterochelin + 2 Fe2+ + FMN + 2 H+  (cytosol)

12. Fe-enterobactin reduction (Fe(III)-unloading) (FEENTERR3)
   2 Fe-enterobactin + Reduced riboflavin -> 2 Enterochelin + 2 Fe2+ + 2 H+ + Riboflavin  (cytosol)

13. Enterochelin transport (secretion periplasm) (FEENTERtex)
   Enterochelin [periplasm] + H+ [periplasm] -> H+ [cytosol] + Enterochelin [extracellular space]
   Genes: WP_068438676.1 or WP_068441097.1

14. Ferroxidase (FEROpp), EC 1.16.3.1
   4 Fe2+ + 4 H+ + O2 -> 4 Fe3+ + 2 H2O  (periplasm)
   Genes: WP_068446248.1

15. Mercury (Hg+2) ABC transporter (periplasm) (HG2abcpp)
   ATP [cytosol] + H2O [cytosol] + Hg2+ [cytosol] -> ADP [cytosol] + H+ [cytosol] + Phosphate [cytosol] + Hg2+ [periplasm]
   Genes: WP_068440661.1

16. Magnesium (Mg+2) ABC transporter (ubtake, periplasm) (MG2uabcpp), EC 3.6.3.2
   ATP [cytosol] + H2O [cytosol] + Magnesium [periplasm] -> ADP [cytosol] + H+ [cytosol] + Magnesium [cytosol] + Phosphate [cytosol]
   Genes: WP_068442489.1 or WP_068442492.1 or WP_068444472.1

17. Molybdate transport via ABC system (periplasm) (MOBDabcpp), EC 3.6.3.29
   ATP [cytosol] + H2O [cytosol] + Molybdate [periplasm] -> ADP [cytosol] + H+ [cytosol] + Molybdate [cytosol] + Phosphate [cytosol]
   Genes: (WP_068441793.1 and WP_068441796.1 and WP_068441799.1) or (WP_068445203.1 and WP_068445204.1 and WP_068445206.1) or (WP_068438162.1 and WP_068445203.1 and WP_068445204.1 and WP_068445206.1) or (WP_068445203.1 and WP_068445204.1 and WP_068445206.1 and WP_068445208.1)

18. Nitrious oxide transport (diffusion) (N2Otpp)
   Nitrous oxide [periplasm] <-> Nitrous oxide [cytosol]
   Genes: none (spontaneous)

19. Sodium proton antiporter (H:NA is 1.5) (periplasm) (NAt3_1p5pp)
   2 Sodium [cytosol] + 3 H+ [periplasm] -> 3 H+ [cytosol] + 2 Sodium [periplasm]
   Genes: WP_068444266.1

20. Sodium proton antiporter (H:NA is 2) (periplasm) (NAt3_2pp)
   Sodium [cytosol] + 2 H+ [periplasm] -> 2 H+ [cytosol] + Sodium [periplasm]
   Genes: WP_068439201.1

21. Sodium transport out via proton antiport (cytoplasm to periplasm) (NAt3pp)
   Sodium [cytosol] + H+ [periplasm] -> H+ [cytosol] + Sodium [periplasm]
   Genes: WP_068443177.1 or WP_068444742.1

22. Ammonia reversible transport (periplasm) (NH4tpp)
   Ammonium [periplasm] <-> Ammonium [cytosol]
   Genes: WP_068439364.1 (can also be spontaneous)

23. NO transport (diffusion) (NOtpp)
   Nitric oxide [periplasm] <-> Nitric oxide [cytosol]
   Genes: none (spontaneous)

24. O2 transport via diffusion (periplasm) (O2tpp)
   O2 [periplasm] <-> O2 [cytosol]
   Genes: none (spontaneous)

25. Phosphate reversible transport via symport (periplasm) (PIt2rpp)
   H+ [periplasm] + Phosphate [periplasm] <-> H+ [cytosol] + Phosphate [cytosol]
   Genes: WP_068439050.1

26. Phosphate transport via ABC system (uptake, periplasm) (PIuabcpp), EC 3.6.3.27
   ATP [cytosol] + H2O [cytosol] + Phosphate [periplasm] -> ADP [cytosol] + H+ [cytosol] + 2 Phosphate [cytosol]
   Genes: WP_068438668.1 and WP_068438669.1 and WP_068438672.1 and WP_068438676.1

27. Salmochelin S4 Fe III transport via ABC system periplasm (SALCHS4FEabcpp)
   ATP [cytosol] + H2O [cytosol] + Salmochelin-S4-Fe-III [periplasm] -> ADP [cytosol] + H+ [cytosol] + Phosphate [cytosol] + Salmochelin-S4-Fe-III [cytosol]

28. Salmochelin S4 Fe III reduction Fe III unloading (SALCHS4FER3)
   Reduced riboflavin + 2 Salmochelin-S4-Fe-III -> 2 Fe2+ + 2 H+ + Riboflavin + 2 Salmochelin-S4  (cytosol)

29. Salmochelin S4 transport secretion periplasm (SALCHS4tex)
   H+ [periplasm] + Salmochelin-S4 [periplasm] -> H+ [cytosol] + Salmochelin-S4 [extracellular space]

30. Sulfate transport in via proton symport (periplasm to cytoplasm) (SO4t2pp)
   H+ [periplasm] + Sulfate [periplasm] -> H+ [cytosol] + Sulfate [cytosol]
   Genes: WP_068443409.1

31. Sulfate transport via ABC system (periplasm) (SULabcpp), EC 3.6.3.25
   ATP [cytosol] + H2O [cytosol] + Sulfate [periplasm] -> ADP [cytosol] + H+ [cytosol] + Phosphate [cytosol] + Sulfate [cytosol]
   Genes: (WP_068441793.1 and WP_068441796.1 and WP_068441799.1) or (WP_068445203.1 and WP_068445204.1 and WP_068445206.1) or (WP_068438162.1 and WP_068445203.1 and WP_068445204.1 and WP_068445206.1) or (WP_068445203.1 and WP_068445204.1 and WP_068445206.1 and WP_068445208.1)

32. Thiosulfate transport via ABC system (periplasm) (TSULabcpp), EC 3.6.3.25
   ATP [cytosol] + H2O [cytosol] + Thiosulfate [periplasm] -> ADP [cytosol] + H+ [cytosol] + Phosphate [cytosol] + Thiosulfate [cytosol]
   Genes: (WP_068445203.1 and WP_068445204.1 and WP_068445206.1) or (WP_068438162.1 and WP_068445203.1 and WP_068445204.1 and WP_068445206.1) or (WP_068445203.1 and WP_068445204.1 and WP_068445206.1 and WP_068445208.1)

33. Cadmium (Cd+2) ABC transporter (periplasm) (CD2abcpp), EC 3.6.3.46
   ATP [cytosol] + Cadmium [cytosol] + H2O [cytosol] -> ADP [cytosol] + H+ [cytosol] + Phosphate [cytosol] + Cadmium [periplasm]
   Genes: WP_068440661.1

34. Cadmium (+2) transport in via permease (no H+) (CD2tpp)
   Cadmium [periplasm] -> Cadmium [cytosol]

35. Potassium ABC transporter (periplasm) (Kabcpp), EC 3.6.3.12
   ATP [cytosol] + H2O [cytosol] + Potassium [periplasm] -> ADP [cytosol] + H+ [cytosol] + Potassium [cytosol] + Phosphate [cytosol]
   Genes: WP_068441518.1 and WP_068441520.1 and WP_068441523.1

36. Potassium transport out via proton antiport (periplasm) (Kt3pp)
   Potassium [cytosol] + H+ [periplasm] -> H+ [cytosol] + Potassium [periplasm]
   Genes: WP_068438434.1 or WP_068443177.1 or WP_068444742.1 or WP_068446140.1

37. Potassium transport in via proton symport (periplasm) (Kt2pp)
   H+ [periplasm] + Potassium [periplasm] -> H+ [cytosol] + Potassium [cytosol]
   Genes: WP_068437241.1 or WP_068439493.1 or (WP_068437241.1 and WP_068437727.1) or (WP_068437241.1 and WP_068443230.1) or (WP_068437241.1 and WP_068437727.1 and WP_068443230.1)

38. Nickle (Ni+2) ABC transporter (periplasm) (NI2abcpp), EC 3.6.3.24
   ATP [cytosol] + H2O [cytosol] + Nickel [cytosol] -> ADP [cytosol] + H+ [cytosol] + Phosphate [cytosol] + Nickel [periplasm]
   Genes: WP_068440661.1

39. Nickel transport via ABC system (uptake, periplasm) (NI2uabcpp), EC 3.6.3.24
   ATP [cytosol] + H2O [cytosol] + Nickel [periplasm] -> ADP [cytosol] + H+ [cytosol] + Nickel [cytosol] + Phosphate [cytosol]
   Genes: WP_068442492.1

40. Nitrite transport in via proton symport, reversible (periplasm) (NO2t2rpp)
   H+ [periplasm] + Nitrite [periplasm] <-> H+ [cytosol] + Nitrite [cytosol]
   Genes: WP_068440087.1

41. Nitrate transport in via nitrite antiport (periplasm) (NO3t7pp)
   Nitrite [cytosol] + Nitrate [periplasm] -> Nitrate [cytosol] + Nitrite [periplasm]
   Genes: WP_068440087.1

42. Zinc (Zn+2) ABC transporter, efflux (periplasm) (ZN2abcpp), EC 3.6.3.5
   ATP [cytosol] + H2O [cytosol] + Zinc [cytosol] -> ADP [cytosol] + H+ [cytosol] + Phosphate [cytosol] + Zinc [periplasm]
   Genes: WP_068440661.1

43. Zinc (Zn+2) transport via ABC system (periplasm) (ZNabcpp), EC 3.6.3.5
   ATP [cytosol] + H2O [cytosol] + Zinc [periplasm] -> ADP [cytosol] + H+ [cytosol] + Phosphate [cytosol] + Zinc [cytosol]
   Genes: WP_068443515.1 and WP_068443518.1 and WP_068443520.1